Pathway: Nicotinate and nicotinamide metabolism - Methylobacterium mesophilicum
KEGG pathway mmes00760
Organism: Methylobacterium mesophilicum (Prokaryotes > Bacteria > Alphaproteobacteria > Methylobacterium)
Genes are placed on KEGG's reference pathway by orthology. The organism may not use every step.
Class: Metabolism > Metabolism of cofactors and vitamins

## NAD biosynthesis, aspartate => quinolinate => NAD (module M00115, complete in this genome)
(1) L-Aspartate => Iminoaspartate. L-Aspartate + Oxygen <=> Iminoaspartate + Hydrogen peroxide (R00481, EC 1.4.3.16). Catalysed by L-aspartate oxidase: MMSR116_13160. Alternatively: L-Aspartate + NAD+ <=> Iminoaspartate + NADH + H+ (R07410, EC 1.4.1.21). Catalysed by aspartate dehydrogenase: MMSR116_04725. Alternatively: L-Aspartate + NADP+ <=> Iminoaspartate + NADPH + H+ (R07407, EC 1.4.1.21). Catalysed by aspartate dehydrogenase: MMSR116_04725.
(2) Iminoaspartate => Quinolinate. Quinolinate + 2 H2O + Orthophosphate <=> Iminoaspartate + Glycerone phosphate (R04292, EC 2.5.1.72). Catalysed by quinolinate synthase: nadA (MMSR116_13165).
(3) Quinolinate => Nicotinate D-ribonucleotide. Nicotinate D-ribonucleotide + Diphosphate + CO2 <=> Quinolinate + 5-Phospho-alpha-D-ribose 1-diphosphate (R03348, EC 2.4.2.19). Catalysed by nicotinate-nucleotide pyrophosphorylase (carboxylating): MMSR116_13155.
(4) Nicotinate D-ribonucleotide <=> Deamino-NAD+. ATP + Nicotinate D-ribonucleotide <=> Diphosphate + Deamino-NAD+ (R03005, EC 2.7.7.18). Catalysed by nicotinate-nucleotide adenylyltransferase: MMSR116_07425.
(5) Deamino-NAD+ => NAD+. ATP + Deamino-NAD+ + L-Glutamine + H2O <=> AMP + Diphosphate + NAD+ + L-Glutamate (R00257, EC 6.3.5.1). Catalysed by NAD+ synthase (glutamine-hydrolysing): MMSR116_20910.

## Further reactions
* Maleic acid <=> Fumarate (R01087, EC 5.2.1.1). Catalysed by maleate isomerase: MMSR116_06265.
* Succinate semialdehyde => Succinate. Succinate semialdehyde + NAD+ + H2O <=> Succinate + NADH + H+ (R00713, EC 1.2.1.16). Catalysed by succinate-semialdehyde dehydrogenase / glutarate-semialdehyde dehydrogenase: MMSR116_03140, MMSR116_08820, MMSR116_26990.
* Succinate semialdehyde => Succinate. Succinate semialdehyde + NADP+ + H2O <=> Succinate + NADPH + H+ (R00714, EC 1.2.1.16, 1.2.1.79). Catalysed by succinate-semialdehyde dehydrogenase / glutarate-semialdehyde dehydrogenase: MMSR116_03140, MMSR116_08820, MMSR116_26990.
* Nicotinate D-ribonucleotide <=> Nicotinate. Nicotinate D-ribonucleotide + Diphosphate + ADP + Orthophosphate <=> Nicotinate + 5-Phospho-alpha-D-ribose 1-diphosphate + ATP + H2O + H+ (R01724, EC 6.3.4.21). Catalysed by nicotinate phosphoribosyltransferase: pncB (MMSR116_23480).
* Nicotinate D-ribonucleotide => Nicotinate D-ribonucleoside. Nicotinate D-ribonucleotide + H2O <=> Nicotinate D-ribonucleoside + Orthophosphate (R03346, EC 3.1.3.5). Catalysed by 5'/3'-nucleotidase: surE (MMSR116_20305).
* Nicotinate D-ribonucleoside <=> Nicotinate. Nicotinate D-ribonucleoside + Orthophosphate <=> Nicotinate + alpha-D-Ribose 1-phosphate + H+ (R02295, EC 2.4.2.1). Catalysed by purine-nucleoside phosphorylase: MMSR116_10075.
* Deamino-NAD+ => Nicotinate D-ribonucleotide. Deamino-NAD+ + H2O <=> AMP + Nicotinate D-ribonucleotide (R03004, EC 3.6.1.22, 3.6.1.9). Catalysed by NAD+ diphosphatase: nudC (MMSR116_20225); nucleoside triphosphate diphosphatase: mazG (MMSR116_01100).
* Nicotinamide => Nicotinate. Nicotinamide + H2O <=> Nicotinate + Ammonia (R01268, EC 3.5.1.19). Catalysed by nicotinamidase/pyrazinamidase: pncA (MMSR116_01035).
* NAD+ => Nicotinamide D-ribonucleotide. NAD+ + H2O <=> AMP + Nicotinamide D-ribonucleotide (R00103, EC 3.6.1.22, 3.6.1.9). Catalysed by NAD+ diphosphatase: nudC; nucleoside triphosphate diphosphatase: mazG.
* Nicotinamide D-ribonucleotide <=> NAD+. ATP + Nicotinamide D-ribonucleotide <=> Diphosphate + NAD+ (R00137, EC 2.7.7.18). Catalysed by nicotinate-nucleotide adenylyltransferase: MMSR116_07425.
* NAD+ => NADP+. ATP + NAD+ <=> ADP + NADP+ (R00104, EC 2.7.1.23). Catalysed by NAD+ kinase: MMSR116_03655.
* NAD+ => Nicotinamide. NAD+ + Histone N6-acetyl-L-lysine + H2O <=> Nicotinamide + Histone-L-lysine + O-Acetyl-ADP-ribose + H+ (R10633, EC 2.3.1.286). Catalysed by NAD-dependent protein deacetylase/lipoamidase: MMSR116_09990.
* NAD+ => Nicotinamide. NAD+ + Protein N6-acetyl-L-lysine + H2O <=> Nicotinamide + Protein lysine + O-Acetyl-ADP-ribose + H+ (R10634, EC 2.3.1.286). Catalysed by NAD-dependent protein deacetylase/lipoamidase: MMSR116_09990.
* NAD+ <=> NADP+. NADPH + NAD+ + H+ <=> NADP+ + NADH + H+ (R13176, EC 7.1.1.1). Catalysed by proton-translocating NAD(P)+ transhydrogenase subunit alpha: MMSR116_13715, MMSR116_13720; proton-translocating NAD(P)+ transhydrogenase subunit beta: MMSR116_13725.
* Nicotinamide D-ribonucleotide => Nicotinate D-ribonucleotide. Nicotinamide D-ribonucleotide + H2O <=> Nicotinate D-ribonucleotide + Ammonia (R02322, EC 3.5.1.42). Catalysed by nicotinamide-nucleotide amidase: MMSR116_04220, MMSR116_23325.
* Nicotinamide D-ribonucleotide => Nicotinamide-beta-riboside. Nicotinamide D-ribonucleotide + H2O <=> Nicotinamide-beta-riboside + Orthophosphate (R02323, EC 3.1.3.5). Catalysed by 5'/3'-nucleotidase: surE.
* Nicotinamide-beta-riboside <=> Nicotinamide. Nicotinamide-beta-riboside + Orthophosphate <=> Nicotinamide + alpha-D-Ribose 1-phosphate (R02294, EC 2.4.2.1). Catalysed by purine-nucleoside phosphorylase: MMSR116_10075.

## Compounds on the reference map, across all species
NAD+; NADP+; Pyruvate; Succinate; L-Aspartate; Glycerone phosphate; Fumarate; Nicotinamide; Propanoate; Succinate semialdehyde; Nicotinate; 4-Aminobutanoate; Nicotinamide D-ribonucleotide; Nicotine; Deamino-NAD+; 2,3-Dimethylmaleate; 6-Hydroxynicotinate; (S)-6-Hydroxynicotine; 2,5-Dihydroxypyridine; Nicotinate D-ribonucleotide; 6-Hydroxypseudooxynicotine; Maleic acid; Maleamate; Methylitaconate; 1-Methylnicotinamide; 2-Methyleneglutarate; (R)-6-Hydroxynicotine; 2,6-Dihydroxypyridine; Nicotinamide-beta-riboside; 2,3,6-Trihydroxypyridine; (2R,3S)-2,3-Dimethylmalate; Quinolinate; 6-Oxo-1,4,5,6-tetrahydronicotinate; Nicotinurate; Iminoaspartate; Nicotinate D-ribonucleoside; N1-Methyl-2-pyridone-5-carboxamide; N1-Methyl-4-pyridone-5-carboxamide; 1-Methylpyrrolinium; 2,6-Dihydroxynicotinate; 2,6-Dihydroxypseudooxynicotine; 4-Methylaminobutyrate; 2,6-Dihydroxy-N-methylmyosmine; Blue pigment; 2-Formylglutarate; (R)-Nicotine; (S)-2-(Hydroxymethyl)glutarate; N-Formylmaleamic acid; 4-Oxo-1-(3-pyridyl)-1-butanone; 3-Succinoylpyridine; 6-Hydroxy-3-succinoylpyridine; Pseudooxynicotine; 3,3'-Bipyridine-2,2',5,5',6,6'-hexol; N-Methylmyosmine; 5-(6-Hydroxypyridin-3-yl)-1-methyl-3,4-dihydro-2H-pyrrol-1-ium

## Modules complete in this genome
* NAD biosynthesis, aspartate => quinolinate => NAD (M00115)

## Related pathways
* Citrate cycle (TCA cycle); Alanine, aspartate and glutamate metabolism; Tryptophan metabolism; Pyruvate metabolism; C5-Branched dibasic acid metabolism
